L-proline degradation into L-glutamate in Mesorhizobium australicum WSM2073

Class: Amino-acid degradation. Proteins placed by automatic annotation (unreviewed entries).

Sub-pathway: L-glutamate from L-proline
Step 2 of 2: L-glutamate gamma-semialdehyde dehydrogenase (EC 1.2.1.88); proline dehydrogenase (EC 1.5.5.2). Genes: Mesau_03702 (L0KLQ9)
  L-glutamate 5-semialdehyde + NAD(+) + H2O = L-glutamate + NADH + 2 H(+) [RHEA:30235]
  L-proline + a quinone = (S)-1-pyrroline-5-carboxylate + a quinol + H(+) [RHEA:23784]
